Monobactam biosynthesis - Blattabacterium punctulatus
KEGG pathway bpun00261
Organism: Blattabacterium punctulatus (Prokaryotes > Bacteria > Bacteroidota > Blattabacterium)
Projected from a reference pathway through KEGG orthologs, so not all of it need apply to this organism.
Only part of this genome's gene assignments is listed here.
Class: Metabolism > Biosynthesis of other secondary metabolites

Monobactams are beta-lactam antibiotics containing a monocyclic beta-lactam nucleus, which is structurally different from penicillin and cephalosporin core structures with another fused ring. This diagram shows biosynthesis of nocardicin A, a naturally occurring monobactam, via the pentapeptide formed by condensation of L-4-hydroxyphenylglycine (L-pHPG), L-arginine and L-serine. Other naturally occurring monobactams are also shown but the biosynthetic pathway is not yet fully characterized. Sulfazecin and other 3-aminomonobactamic acid derivatives are derived from serine or threonine, and tabtoxinine-beta-lactam is a phytotoxin. Aztreonam, a synthetic monobactam originally isolated as SQ 26,180 from Chromobacterium violaceum, is the first clinically used monobactam.

## Reactions
  Pyruvate + L-Aspartate 4-semialdehyde => (2S,4S)-4-Hydroxy-2,3,4,5-tetrahydrodipicolinate. L-Aspartate 4-semialdehyde + Pyruvate <=> (2S,4S)-4-Hydroxy-2,3,4,5-tetrahydrodipicolinate + H2O (R10147, EC 4.3.3.7). Catalysed by 4-hydroxy-tetrahydrodipicolinate synthase: DM780_01015.
  (2S,4S)-4-Hydroxy-2,3,4,5-tetrahydrodipicolinate => 2,3,4,5-Tetrahydrodipicolinate. 2,3,4,5-Tetrahydrodipicolinate + NAD+ + H2O <=> (2S,4S)-4-Hydroxy-2,3,4,5-tetrahydrodipicolinate + NADH + H+ (R04198, EC 1.17.1.8). Catalysed by 4-hydroxy-tetrahydrodipicolinate reductase: dapB (DM780_02630).
  (2S,4S)-4-Hydroxy-2,3,4,5-tetrahydrodipicolinate => 2,3,4,5-Tetrahydrodipicolinate. 2,3,4,5-Tetrahydrodipicolinate + NADP+ + H2O <=> (2S,4S)-4-Hydroxy-2,3,4,5-tetrahydrodipicolinate + NADPH + H+ (R04199, EC 1.17.1.8). Catalysed by 4-hydroxy-tetrahydrodipicolinate reductase: dapB.

## Other genes on the map
  DM780_01425: aspartate-semialdehyde dehydrogenase [K00133; EC 1.2.1.11]
